Vesicle trafficking > ER export trafficking > vesicle tethering > TRAPP-I tethering complex > component TRAPPC6/TRS33
Setaria italica, MapMan bin assignment (PLAZA 5.0)

Identifier: 22.1.3.1.6
Parent bin: Vesicle trafficking > ER export trafficking > vesicle tethering > TRAPP-I tethering complex

Genes assigned to this bin (1):
- Seita.3G100900
